Folate Metabolism in Oceanospirillum beijerinckii DSM 7166
Subsystem of EMBL GEMs Oceanospirillum beijerinckii DSM 7166, a genome-scale metabolic model of Oceanospirillum beijerinckii DSM 7166. It holds 8 reactions and 9 genes.
The model file names no subsystems; reactions are grouped by the subsystem or pathway that their identifiers have in BiGG, VMH, KEGG or MetaCyc, so a group may be only a fragment of its pathway.

1. Glycolaldehyde dehydrogenase (GCALDD), EC 1.2.1.21
   Glycolaldehyde + H2O + NAD+ => Glycolate + 2 H+ + NADH  (cytosol)
   Genes: WP_028300679.1

2. 2-amino-4-hydroxy-6-hydroxymethyldihydropteridine diphosphokinase (HPPK)
   ATP + 2 Amino 4 hydroxy 6 hydroxymethyl 7 8 dihydropteridine => AMP + H+ + 2 Amino 4 hydroxy 6 hydroxymethyl 7 8 dihydropteridine diphosphate  (cytosol)
   Genes: WP_028299610.1

3. Dihydropteroate synthase (FOLD3), EC 2.5.1.15
   4-Aminobenzoate + 2 Amino 4 hydroxy 6 hydroxymethyl 7 8 dihydropteridine diphosphate => Dihydropteroate + Diphosphate  (cytosol)
   Genes: WP_084623910.1

4. Methylenetetrahydrofolate dehydrogenase (NADP) (MTHFD), EC 1.5.1.5
   5,10-Methylenetetrahydrofolate + NADP+ <=> 5,10-Methenyltetrahydrofolate + NADPH  (cytosol)
   Genes: WP_028300066.1 or WP_028301358.1

5. Methenyltetrahydrofolate cyclohydrolase (MTHFC), EC 3.5.4.9
   H2O + 5,10-Methenyltetrahydrofolate <=> 10-Formyltetrahydrofolate + H+  (cytosol)
   Genes: WP_028300066.1 or WP_028301358.1

6. Formyltetrahydrofolate deformylase (FTHFD), EC 3.5.1.10
   10-Formyltetrahydrofolate + H2O => Formate + H+ + 5,6,7,8-Tetrahydrofolate  (cytosol)
   Genes: WP_028300091.1 or WP_028300120.1

7. Tetrahydrofolate aminomethyltransferase (THFAT), EC 2.1.2.10
   H2O + 5,10-Methenyltetrahydrofolate => 5-Formyltetrahydrofolate + H+  (cytosol)
   Genes: WP_028301302.1

8. Aminomethyltransferase (FOMETRi), EC 2.1.2.10
   5-Formyltetrahydrofolate + H+ => H2O + 5,10-Methenyltetrahydrofolate  (cytosol)
   Genes: WP_028302550.1